# Secondary metabolism > phenolics > flavonoid biosynthesis > flavonol glycosides > flavonol-3-O-rhamnosyltransferase

Organism: Trifolium pratense
Source: MapMan bin assignment (PLAZA 5.0)

Genes assigned to this bin (2):
- TPR.G9497
- TPR.G5281

Identifier: 9.2.2.7.2
Parent bin: Secondary metabolism > phenolics > flavonoid biosynthesis > flavonol glycosides
